DNA replication in Streptomyces candidus

Class: Genetic information processing. Proteins placed by automatic annotation (unreviewed entries).

Member: ribonucleoside-diphosphate reductase (EC 1.17.4.1). Genes: HNQ79_003976 (A0A7X0LQV9), HNQ79_003975 (A0A7X0LRG6)
  a 2'-deoxyribonucleoside 5'-diphosphate + [thioredoxin]-disulfide + H2O = a ribonucleoside 5'-diphosphate + [thioredoxin]-dithiol [RHEA:23252]
